L-threonine biosynthesis in Flavobacterium sediminis

Class: Amino-acid biosynthesis. Proteins placed by automatic annotation (unreviewed entries).

Sub-pathway: L-threonine from L-aspartate
Step 1 of 5: aspartate kinase (EC 2.7.2.4). Genes: DI487_05715 (A0A2U8QUD4)
  L-aspartate + ATP = 4-phospho-L-aspartate + ADP [RHEA:23776]
Step 1 of 5: aspartate kinase (EC 2.7.2.4); homoserine dehydrogenase (EC 1.1.1.3). Genes: DI487_04595 (A0A2U8QTP3), DI487_14520 (A0A2U8QXQ8)
  L-aspartate + ATP = 4-phospho-L-aspartate + ADP [RHEA:23776]
  L-homoserine + NAD(+) = L-aspartate 4-semialdehyde + NADH + H(+) [RHEA:15757]
  L-homoserine + NADP(+) = L-aspartate 4-semialdehyde + NADPH + H(+) [RHEA:15761]
Step 2 of 5: aspartate-semialdehyde dehydrogenase (EC 1.2.1.11). Genes: asd (DI487_05825, A0A2U8QU71)
  L-aspartate 4-semialdehyde + phosphate + NADP(+) = 4-phospho-L-aspartate + NADPH + H(+) [RHEA:24284]
Step 4 of 5: homoserine kinase (EC 2.7.1.39). Genes: thrB (DI487_14515, A0A2U8QXI1)
  L-homoserine + ATP = O-phospho-L-homoserine + ADP + H(+) [RHEA:13985]
Step 5 of 5: threonine synthase (EC 4.2.3.1). Genes: DI487_14510 (A0A2U8QXZ9)
  O-phospho-L-homoserine + H2O = L-threonine + phosphate [RHEA:10840]
